A KEGG organism pathway
Organism: Methylobacillus flagellatus (Prokaryotes > Bacteria > Betaproteobacteria > Methylobacillus)
Derived from the reference map by orthology, which does not show that the pathway is active here.

## Reactions
UDP-N-acetyl-alpha-D-glucosamine => UDP-N-acetyl-3-(1-carboxyvinyl)-D-glucosamine. Phosphoenolpyruvate + UDP-N-acetyl-alpha-D-glucosamine <=> UDP-N-acetyl-3-(1-carboxyvinyl)-D-glucosamine + Orthophosphate (R00660, EC 2.5.1.7). Catalysed by UDP-N-acetylglucosamine 1-carboxyvinyltransferase: Mfla_0246.
UDP-N-acetyl-3-(1-carboxyvinyl)-D-glucosamine => UDP-N-acetylmuramate. UDP-N-acetylmuramate + NAD+ <=> UDP-N-acetyl-3-(1-carboxyvinyl)-D-glucosamine + NADH + H+ (R03191, EC 1.3.1.98). Catalysed by UDP-N-acetylmuramate dehydrogenase: Mfla_2267.
UDP-N-acetylmuramate => UDP-N-acetylmuramoyl-L-alanine. ATP + UDP-N-acetylmuramate + L-Alanine <=> ADP + Orthophosphate + UDP-N-acetylmuramoyl-L-alanine (R03193, EC 6.3.2.8). Catalysed by UDP-N-acetylmuramate--alanine ligase: Mfla_2268.
UDP-N-acetylmuramoyl-L-alanine => UDP-N-acetylmuramoyl-L-alanyl-D-glutamate. ATP + UDP-N-acetylmuramoyl-L-alanine + D-Glutamate <=> ADP + Orthophosphate + UDP-N-acetylmuramoyl-L-alanyl-D-glutamate (R02783, EC 6.3.2.9). Catalysed by UDP-N-acetylmuramoylalanine--D-glutamate ligase: Mfla_2271.
UDP-N-acetylmuramoyl-L-alanyl-gamma-D-glutamyl-L-lysine + D-Alanyl-D-alanine => UDPMurNAc(oyl-L-Ala-D-gamma-Glu-L-Lys-D-Ala-D-Ala). ATP + UDP-N-acetylmuramoyl-L-alanyl-gamma-D-glutamyl-L-lysine + D-Alanyl-D-alanine <=> ADP + Orthophosphate + UDPMurNAc(oyl-L-Ala-D-gamma-Glu-L-Lys-D-Ala-D-Ala) (R04573, EC 6.3.2.10). Catalysed by UDP-N-acetylmuramoyl-tripeptide--D-alanyl-D-alanine ligase: Mfla_2273.
UDPMurNAc(oyl-L-Ala-D-gamma-Glu-L-Lys-D-Ala-D-Ala) + di-trans,poly-cis-Undecaprenyl phosphate => MurAc(oyl-L-Ala-D-gamma-Glu-L-Lys-D-Ala-D-Ala)-diphospho-undecaprenol. UDPMurNAc(oyl-L-Ala-D-gamma-Glu-L-Lys-D-Ala-D-Ala) + di-trans,poly-cis-Undecaprenyl phosphate <=> UMP + MurAc(oyl-L-Ala-D-gamma-Glu-L-Lys-D-Ala-D-Ala)-diphospho-undecaprenol (R05629, EC 2.7.8.13). Catalysed by phospho-N-acetylmuramoyl-pentapeptide-transferase: Mfla_2272.
MurAc(oyl-L-Ala-D-gamma-Glu-L-Lys-D-Ala-D-Ala)-diphospho-undecaprenol => Undecaprenyl-diphospho-N-acetylmuramoyl-(N-acetylglucosamine)-L-alanyl-gamma-D-glutamyl-L-lysyl-D-alanyl-D-alanine. MurAc(oyl-L-Ala-D-gamma-Glu-L-Lys-D-Ala-D-Ala)-diphospho-undecaprenol + UDP-N-acetyl-alpha-D-glucosamine <=> Undecaprenyl-diphospho-N-acetylmuramoyl-(N-acetylglucosamine)-L-alanyl-gamma-D-glutamyl-L-lysyl-D-alanyl-D-alanine + UDP (R05662, EC 2.4.1.227). Catalysed by UDP-N-acetylglucosamine--N-acetylmuramyl-(pentapeptide) pyrophosphoryl-undecaprenol N-acetylglucosamine transferase: Mfla_2269.
UDP-N-acetylmuramoyl-L-alanyl-D-glutamate => UDP-N-acetylmuramoyl-L-alanyl-gamma-D-glutamyl-meso-2,6-diaminopimelate. ATP + UDP-N-acetylmuramoyl-L-alanyl-D-glutamate + meso-2,6-Diaminoheptanedioate <=> ADP + Orthophosphate + UDP-N-acetylmuramoyl-L-alanyl-gamma-D-glutamyl-meso-2,6-diaminopimelate (R02788, EC 6.3.2.13). Catalysed by UDP-N-acetylmuramoyl-L-alanyl-D-glutamate--2,6-diaminopimelate ligase: Mfla_2274.
UDP-N-acetylmuramoyl-L-alanyl-gamma-D-glutamyl-meso-2,6-diaminopimelate + D-Alanyl-D-alanine => UDP-N-acetylmuramoyl-L-alanyl-D-glutamyl-6-carboxy-L-lysyl-D-alanyl-D-alanine. ATP + UDP-N-acetylmuramoyl-L-alanyl-gamma-D-glutamyl-meso-2,6-diaminopimelate + D-Alanyl-D-alanine <=> ADP + Orthophosphate + UDP-N-acetylmuramoyl-L-alanyl-D-glutamyl-6-carboxy-L-lysyl-D-alanyl-D-alanine (R04617, EC 6.3.2.10). Catalysed by UDP-N-acetylmuramoyl-tripeptide--D-alanyl-D-alanine ligase: Mfla_2273.
UDP-N-acetylmuramoyl-L-alanyl-D-glutamyl-6-carboxy-L-lysyl-D-alanyl-D-alanine + di-trans,poly-cis-Undecaprenyl phosphate => Undecaprenyl-diphospho-N-acetylmuramoyl-L-alanyl-D-glutamyl-meso-2,6-diaminopimeloyl-D-alanyl-D-alanine. UDP-N-acetylmuramoyl-L-alanyl-D-glutamyl-6-carboxy-L-lysyl-D-alanyl-D-alanine + di-trans,poly-cis-Undecaprenyl phosphate <=> UMP + Undecaprenyl-diphospho-N-acetylmuramoyl-L-alanyl-D-glutamyl-meso-2,6-diaminopimeloyl-D-alanyl-D-alanine (R05630, EC 2.7.8.13). Catalysed by phospho-N-acetylmuramoyl-pentapeptide-transferase: Mfla_2272.
Undecaprenyl-diphospho-N-acetylmuramoyl-L-alanyl-D-glutamyl-meso-2,6-diaminopimeloyl-D-alanyl-D-alanine => Undecaprenyl-diphospho-N-acetylmuramoyl-(N-acetylglucosamine)-L-alanyl-D-glutamyl-meso-2,6-diaminopimeloyl-D-alanyl-D-alanine. Undecaprenyl-diphospho-N-acetylmuramoyl-L-alanyl-D-glutamyl-meso-2,6-diaminopimeloyl-D-alanyl-D-alanine + UDP-N-acetyl-alpha-D-glucosamine <=> Undecaprenyl-diphospho-N-acetylmuramoyl-(N-acetylglucosamine)-L-alanyl-D-glutamyl-meso-2,6-diaminopimeloyl-D-alanyl-D-alanine + UDP (R05032, EC 2.4.1.227). Catalysed by UDP-N-acetylglucosamine--N-acetylmuramyl-(pentapeptide) pyrophosphoryl-undecaprenol N-acetylglucosamine transferase: Mfla_2269.
UDP-N-acetyl-3-(1-carboxyvinyl)-D-glucosamine => UDP-N-acetylmuramate. UDP-N-acetylmuramate + NADP+ <=> UDP-N-acetyl-3-(1-carboxyvinyl)-D-glucosamine + NADPH + H+ (R03192, EC 1.3.1.98). Catalysed by UDP-N-acetylmuramate dehydrogenase: Mfla_2267.
D-Alanine <=> D-Alanyl-D-alanine. ATP + 2 D-Alanine <=> ADP + Orthophosphate + D-Alanyl-D-alanine (R01150, EC 6.3.2.4). Catalysed by D-alanine-D-alanine ligase: Mfla_2266.
trans,trans-Farnesyl diphosphate => di-trans,poly-cis-Undecaprenyl diphosphate. trans,trans-Farnesyl diphosphate + 8 Isopentenyl diphosphate <=> di-trans,poly-cis-Undecaprenyl diphosphate + 8 Diphosphate (R06447, EC 2.5.1.31). Catalysed by undecaprenyl diphosphate synthase: Mfla_1526.
di-trans,poly-cis-Undecaprenyl diphosphate => di-trans,poly-cis-Undecaprenyl phosphate. di-trans,poly-cis-Undecaprenyl diphosphate + H2O <=> di-trans,poly-cis-Undecaprenyl phosphate + Orthophosphate (R05627, EC 3.6.1.27). Catalysed by undecaprenyl-diphosphatase: Mfla_2527; undecaprenyl-diphosphatase: Mfla_0786.

## Other genes on the map
Mfla_2444: Monofunctional biosynthetic peptidoglycan transglycosylase [K03814; EC 2.4.99.28]
Mfla_2462: Penicillin-binding protein 1A [K05366; EC 2.4.99.28, 3.4.16.4]
Mfla_2494: cell elongation-specific peptidoglycan D,D-transpeptidase [K05515; EC 3.4.16.4]
Mfla_2275: peptidoglycan synthetase FtsI [K03587; EC 3.4.16.4]
Mfla_2497: penicillin-binding protein 6, Serine peptidase, MEROPS family S11 [K07258; EC 3.4.16.4]
Mfla_0378: D-Ala-D-Ala carboxypeptidase PBP3, Serine peptidase, MEROPS family S13 [K07259; EC 3.4.16.4, 3.4.21.-]

The pathway described above: Peptidoglycan biosynthesis - Methylobacillus flagellatus
KEGG pathway mfa00550
Class: Metabolism > Glycan biosynthesis and metabolism

Peptidoglycan is a macromolecule made of long aminosugar strands cross-linked by short peptides. It forms the cell wall in bacteria surrounding the cytoplasmic membrane. The glycan strands are typically comprised of repeating N-acetylglucosamine (GlcNAc) and N-acetylmuramic acid (MurNAc) disaccharides. Each MurNAc is linked to a peptide of three to five amino acid residues. Disaccharide subunits are first assembled on the cytoplasmic side of the bacterial membrane on a polyisoprenoid anchor (lipid I and II). Polymerization of disaccharide subunits by transglycosylases and cross-linking of glycan strands by transpeptidases occur on the other side of the membrane. Bacterial cell wall biosynthesis inhibitors form a major class of antibiotics.
